Carbohydrate metabolism > sucrose metabolism > biosynthesis > cytosolic phosphoglucomutase
Aquilegia oxysepala, MapMan bin assignment (PLAZA 5.0)

Identifier: 3.1.2.5
Parent bin: Carbohydrate metabolism > sucrose metabolism > biosynthesis

Genes assigned to this bin (1):
- Aqoxy3G04085
